A KEGG organism pathway
Organism: Mycobacterium mantenii (Prokaryotes > Bacteria > Actinomycetota > Mycobacterium)
The steps and any description are KEGG's general ones. This genome's genes are matched to them by orthology.

Reaction sequence 1
(1) D-Fructose 6-phosphate <=> D-Mannose 6-phosphate. D-Mannose 6-phosphate <=> D-Fructose 6-phosphate (R00772, EC 5.3.1.8). Catalysed by mannose-6-phosphate isomerase: manA (MMAN_28810).
(2) D-Mannose 6-phosphate <=> D-Mannose 1-phosphate (R01818, EC 5.4.2.8). Catalysed by phosphomannomutase: manB (MMAN_28830), pmmB (MMAN_29610).
(3) D-Mannose 1-phosphate => GDP-mannose. GTP + D-Mannose 1-phosphate <=> Diphosphate + GDP-mannose (R00885, EC 2.7.7.13). Catalysed by mannose-1-phosphate guanylyltransferase: rmlA2 (MMAN_28920).

Further reactions
D-Fructose => D-Fructose 6-phosphate. ATP + D-Fructose <=> ADP + D-Fructose 6-phosphate (R00760, EC 2.7.1.4). Catalysed by fructokinase: MMAN_52600.
D-Fructose 6-phosphate => D-Fructose 1,6-bisphosphate. ATP + D-Fructose 6-phosphate <=> ADP + D-Fructose 1,6-bisphosphate (R00756, EC 2.7.1.11). Catalysed by 6-phosphofructokinase 2: pfkB (MMAN_14070); ATP-dependent phosphofructokinase / diphosphate-dependent phosphofructokinase: pfkA (MMAN_01060).
D-Fructose 1,6-bisphosphate => D-Fructose 6-phosphate. D-Fructose 1,6-bisphosphate + H2O <=> D-Fructose 6-phosphate + Orthophosphate (R00762, EC 3.1.3.11). Catalysed by fructose-1,6-bisphosphatase II: glpX (MMAN_54540).
D-Fructose 6-phosphate <=> D-Fructose 1,6-bisphosphate. Diphosphate + D-Fructose 6-phosphate <=> Orthophosphate + D-Fructose 1,6-bisphosphate (R00764, EC 2.7.1.90). Catalysed by ATP-dependent phosphofructokinase / diphosphate-dependent phosphofructokinase: pfkA.
D-Fructose 1,6-bisphosphate <=> D-Glyceraldehyde 3-phosphate. D-Fructose 1,6-bisphosphate <=> Glycerone phosphate + D-Glyceraldehyde 3-phosphate (R01068, EC 4.1.2.13). Catalysed by fructose-bisphosphate aldolase, class I: MMAN_39410; fructose-bisphosphate aldolase, class II: fba (MMAN_35110).
D-Glyceraldehyde 3-phosphate <=> Glycerone phosphate (R01015, EC 5.3.1.1). Catalysed by triosephosphate isomerase (TIM): tpiA (MMAN_06750).
D-Fructose 1-phosphate <=> Glycerone phosphate + D-Glyceraldehyde (R02568, EC 4.1.2.13). Catalysed by fructose-bisphosphate aldolase, class I: MMAN_39410; fructose-bisphosphate aldolase, class II: fba.
D-Sorbitol <=> D-Fructose. D-Sorbitol + NAD+ <=> D-Fructose + NADH + H+ (R00875, EC 1.1.1.14). Catalysed by L-iditol 2-dehydrogenase: MMAN_37560.
L-Fuculose 1-phosphate => (S)-Lactaldehyde + Glycerone phosphate. L-Fuculose 1-phosphate <=> Glycerone phosphate + (S)-Lactaldehyde (R02262, EC 4.1.2.17). Catalysed by L-fuculose-phosphate aldolase: MMAN_05600, fucA (MMAN_31440).
D-Allose 6-phosphate <=> D-Allulose 6-phosphate (R09030, EC 5.3.1.6). Catalysed by ribose 5-phosphate isomerase B: rpiB (MMAN_23970).
Mannitol <=> D-Fructose. Mannitol + NAD+ <=> D-Fructose + NADH + H+ (R00868, EC 1.1.1.67). Catalysed by mannitol 2-dehydrogenase: MMAN_35630, MMAN_52610, mtlD (MMAN_52630).

Name of this pathway: Fructose and mannose metabolism - Mycobacterium mantenii
KEGG pathway mman00051
Class: Metabolism > Carbohydrate metabolism

Modules complete in this genome
GDP-Man biosynthesis, Fru-6P => GDP-Man (M01000)
